Regulon: Carubv10024311m.g targets
Species: Capsella rubella
Database: PlantRegMap
Method: promoter scan with the factor's binding motif, no further support

Genes with the motif in their promoter (127):
Carubv10024941m.g, Carubv10023831m.g, Carubv10004872m.g, Carubv10016946m.g, Carubv10010937m.g, Carubv10025163m.g, Carubv10003557m.g, Carubv10013914m.g, Carubv10027505m.g, Carubv10025669m.g, Carubv10012405m.g, Carubv10011995m.g, Carubv10011807m.g, Carubv10012025m.g, Carubv10010499m.g, Carubv10005018m.g, Carubv10008075m.g, Carubv10009143m.g, Carubv10017850m.g, Carubv10007371m.g, Carubv10000015m.g, Carubv10020980m.g, Carubv10008158m.g, Carubv10018607m.g, Carubv10000472m.g,
Carubv10014159m.g, Carubv10011954m.g, Carubv10019982m.g, Carubv10019639m.g, Carubv10022774m.g, Carubv10025950m.g, Carubv10021493m.g, Carubv10004967m.g, Carubv10003511m.g, Carubv10018887m.g, Carubv10019926m.g, Carubv10017473m.g, Carubv10012078m.g, Carubv10026356m.g, Carubv10010150m.g, Carubv10013608m.g, Carubv10012429m.g, Carubv10011480m.g, Carubv10018699m.g, Carubv10018862m.g, Carubv10011289m.g, Carubv10003028m.g, Carubv10014334m.g, Carubv10020621m.g, Carubv10012580m.g,
Carubv10025850m.g, Carubv10002993m.g, Carubv10016199m.g, Carubv10024190m.g, Carubv10009567m.g, Carubv10018043m.g, Carubv10025960m.g, Carubv10019636m.g, Carubv10004180m.g, Carubv10024029m.g, Carubv10019529m.g, Carubv10026811m.g, Carubv10026044m.g, Carubv10028159m.g, Carubv10019036m.g, Carubv10027804m.g, Carubv10017184m.g, Carubv10005111m.g, Carubv10005320m.g, Carubv10028308m.g, Carubv10010162m.g, Carubv10008992m.g, Carubv10006890m.g, Carubv10008686m.g, Carubv10011228m.g,
Carubv10021473m.g, Carubv10004266m.g, Carubv10004543m.g, Carubv10014688m.g, Carubv10027808m.g, Carubv10014413m.g, Carubv10023235m.g, Carubv10018143m.g, Carubv10014319m.g, Carubv10003773m.g, Carubv10000892m.g, Carubv10004090m.g, Carubv10001994m.g, Carubv10011907m.g, Carubv10010975m.g, Carubv10011115m.g, Carubv10015114m.g, Carubv10007696m.g, Carubv10017885m.g, Carubv10023614m.g, Carubv10010030m.g, Carubv10000844m.g, Carubv10011719m.g, Carubv10017854m.g, Carubv10009763m.g,
Carubv10008138m.g, Carubv10008552m.g, Carubv10007614m.g, Carubv10027023m.g, Carubv10015874m.g, Carubv10000326m.g, Carubv10014484m.g, Carubv10012918m.g, Carubv10002654m.g, Carubv10023957m.g, Carubv10000977m.g, Carubv10012121m.g, Carubv10011620m.g, Carubv10011862m.g, Carubv10018257m.g, Carubv10002249m.g, Carubv10023403m.g, Carubv10012146m.g, Carubv10009533m.g, Carubv10023366m.g, Carubv10025557m.g, Carubv10024862m.g, Carubv10028638m.g, Carubv10028222m.g, Carubv10015514m.g,
Carubv10003269m.g, Carubv10012175m.g
